UMP biosynthesis via de novo pathway in Ruminiclostridium herbifermentans

Class: Pyrimidine metabolism. Proteins placed by automatic annotation (unreviewed entries).

Sub-pathway: (S)-dihydroorotate from bicarbonate
Step 1 of 3: carbamoyl-phosphate synthase (glutamine-hydrolyzing) (EC 6.3.5.5); glutaminase (EC 3.5.1.2). Genes: carA (EHE19_003030, A0A4U7JFH9), carA (EHE19_008855, A0A4U7JJD5)
  hydrogencarbonate + L-glutamine + 2 ATP + H2O = carbamoyl phosphate + L-glutamate + 2 ADP + phosphate + 2 H(+) [RHEA:18633]
  L-glutamine + H2O = L-glutamate + NH4(+) [RHEA:15889]
Step 1 of 3: carbamoyl-phosphate synthase (glutamine-hydrolyzing) (EC 6.3.5.5); carbamoyl-phosphate synthase (ammonia) (EC 6.3.4.16). Genes: carB (EHE19_003025, A0A4U7JFH1), carB (EHE19_008860, A0A4U7JL80)
  hydrogencarbonate + L-glutamine + 2 ATP + H2O = carbamoyl phosphate + L-glutamate + 2 ADP + phosphate + 2 H(+) [RHEA:18633]
  hydrogencarbonate + NH4(+) + 2 ATP = carbamoyl phosphate + 2 ADP + phosphate + 2 H(+) [RHEA:18029]
Step 2 of 3: aspartate carbamoyltransferase (EC 2.1.3.2). Genes: pyrB (EHE19_008840, A0A4U7JKU7)
  carbamoyl phosphate + L-aspartate = N-carbamoyl-L-aspartate + phosphate + H(+) [RHEA:20013]
Step 3 of 3: dihydroorotase (EC 3.5.2.3). Genes: pyrC (EHE19_008845, A0A4U7JKY8)
  (S)-dihydroorotate + H2O = N-carbamoyl-L-aspartate + H(+) [RHEA:24296]

Sub-pathway: orotate from (S)-dihydroorotate (NAD(+) route)
Step 1 of 1: dihydroorotate dehydrogenase (NAD(+)) (EC 1.3.1.14). Genes: pyrD (EHE19_008870, A0A7H1VSY0)
  (S)-dihydroorotate + NAD(+) = orotate + NADH + H(+) [RHEA:13513]
  (S)-dihydroorotate + A = orotate + AH2 [RHEA:18073]

Sub-pathway: UMP from orotate
Step 2 of 2: orotidine-5'-phosphate decarboxylase (EC 4.1.1.23). Genes: pyrF (EHE19_008850, A0A4U7JJ82)
  orotidine 5'-phosphate + H(+) = UMP + CO2 [RHEA:11596]
